# Folate biosynthesis - Paramicrobacterium salitolerans CJ85
KEGG pathway psae00790
Organism: Paramicrobacterium salitolerans CJ85
Projected from a reference pathway through KEGG orthologs, so not all of it need apply to this organism.
Only part of this genome's gene assignments is listed here.
Class: Metabolism > Metabolism of cofactors and vitamins

Reactions
  6-(Hydroxymethyl)-7,8-dihydropterin => Dihydropteroate. 6-(Hydroxymethyl)-7,8-dihydropterin + 4-Aminobenzoate <=> Dihydropteroate + H2O (R03066, EC 2.5.1.15). Catalysed by dihydropteroate synthase: folP (ACSAGD_10950).
  6-Hydroxymethyl-7,8-dihydropterin diphosphate => Dihydropteroate. 6-Hydroxymethyl-7,8-dihydropterin diphosphate + 4-Aminobenzoate <=> Diphosphate + Dihydropteroate (R03067, EC 2.5.1.15). Catalysed by dihydropteroate synthase: folP.
  GTP => 2,5-Diamino-6-(5-phospho-D-ribosylamino)pyrimidin-4(3H)-one. GTP + 4 H2O <=> Formate + 2,5-Diamino-6-(5-phospho-D-ribosylamino)pyrimidin-4(3H)-one + 2 Orthophosphate (R00425, EC 3.5.4.25). Catalysed by 3,4-dihydroxy 2-butanone 4-phosphate synthase / GTP cyclohydrolase II: ribB (ACSAGD_03520).
